MapMan bin: RNA processing > pre-mRNA splicing > U6-associated LSm accessory ribonucleoprotein complex > component LSm4
Species: Daucus carota
Database: MapMan bin assignment (PLAZA 5.0)
Identifier: 16.2.3.4
Parent bin: RNA processing > pre-mRNA splicing > U6-associated LSm accessory ribonucleoprotein complex

Genes assigned to this bin (1):
- DCAR_002821
